A KEGG organism pathway
Organism: Xanthomonas fragariae (Prokaryotes > Bacteria > other Gammaproteobacteria > Xanthomonas)
Derived from the reference map by orthology, which does not show that the pathway is active here.

[Genes]
BER92_09620: zonular occludens toxin [K10954]
BER92_09660: zonular occludens toxin [K10954]

Name of this pathway: Vibrio cholerae infection - Xanthomonas fragariae
KEGG pathway xfr05110
Class: Human Diseases > Infectious disease: bacterial
